Acarbose and validamycin biosynthesis - Acidiferrobacter thiooxydans
KEGG pathway aty00525
Organism: Acidiferrobacter thiooxydans (Prokaryotes > Bacteria > other Gammaproteobacteria > Acidiferrobacter)
Projected from a reference pathway through KEGG orthologs, so not all of it need apply to this organism.
Only part of this genome's gene assignments is listed here.
Class: Metabolism > Biosynthesis of other secondary metabolites

Reactions:
D-Glucose 1-phosphate => dTDP-glucose. dTTP + D-Glucose 1-phosphate <=> Diphosphate + dTDP-glucose (R02328, EC 2.7.7.24). Catalysed by glucose-1-phosphate thymidylyltransferase: rfbA (A9R16_006310).
dTDP-glucose => dTDP-4-oxo-6-deoxy-D-glucose. dTDP-glucose <=> dTDP-4-oxo-6-deoxy-D-glucose + H2O (R06513, EC 4.2.1.46). Catalysed by dTDP-glucose 4,6-dehydratase: rfbB (A9R16_006305).
